# Protein biosynthesis > organelle machinery > mitochondrial ribosome > large ribosomal subunit proteome > component mtRPL15

Organism: Setaria italica
Source: MapMan bin assignment (PLAZA 5.0)

Genes assigned to this bin (1):
- Seita.5G029300

Identifier: 17.7.1.1.14
Parent bin: Protein biosynthesis > organelle machinery > mitochondrial ribosome > large ribosomal subunit proteome
